Organism: Gryllotalpicola protaetiae. Proteins placed by automatic annotation (unreviewed entries).

Sub-pathway: GMP from XMP (L-Gln route)
Step 1 of 1: GMP synthase (glutamine-hydrolyzing) (EC 6.3.5.2). Genes: guaA (D7I44_04900, A0A387BPI0)
  XMP + L-glutamine + ATP + H2O = GMP + L-glutamate + AMP + diphosphate + 2 H(+) [RHEA:11680]

Pathway: GMP biosynthesis (purine metabolism) in Gryllotalpicola protaetiae.
